Organism: Maritalea myrionectae. Proteins placed by automatic annotation (unreviewed entries).

Sub-pathway: L-serine from 3-phospho-D-glycerate
Step 1 of 3: phosphoglycerate dehydrogenase (EC 1.1.1.95); 2-oxoglutarate reductase (EC 1.1.1.399). Genes: MXMO3_00840 (A0A2R4MBG9)
  (2R)-3-phosphoglycerate + NAD(+) = 3-phosphooxypyruvate + NADH + H(+) [RHEA:12641]
  (R)-2-hydroxyglutarate + NAD(+) = 2-oxoglutarate + NADH + H(+) [RHEA:49612]
Step 2 of 3: phosphoserine transaminase (EC 2.6.1.52). Genes: MXMO3_00839 (A0A2R4MBG1)
  O-phospho-L-serine + 2-oxoglutarate = 3-phosphooxypyruvate + L-glutamate [RHEA:14329]
  4-(phosphooxy)-L-threonine + 2-oxoglutarate = (R)-3-hydroxy-2-oxo-4-phosphooxybutanoate + L-glutamate [RHEA:16573]
Step 3 of 3: phosphoserine phosphatase (EC 3.1.3.3). Genes: MXMO3_01461 (A0A2R4MD72)
  O-phospho-L-serine + H2O = L-serine + phosphate [RHEA:21208]
  O-phospho-D-serine + H2O = D-serine + phosphate [RHEA:24873]

Pathway: L-serine biosynthesis (amino-acid biosynthesis) in Maritalea myrionectae.
